Sulfur metabolism - Actinotignum urinale
KEGG pathway auu00920
Organism: Actinotignum urinale (Prokaryotes > Bacteria > Actinomycetota > Actinotignum)
Projected from a reference pathway through KEGG orthologs, so not all of it need apply to this organism.
Only part of this genome's gene assignments is listed here.
Class: Metabolism > Energy metabolism

Cysteine biosynthesis, serine => cysteine (module M00021, complete in this genome):
(1) L-Serine => O-Acetyl-L-serine. L-Serine + Acetyl-CoA <=> O-Acetyl-L-serine + CoA (R00586, EC 2.3.1.30). Catalysed by serine O-acetyltransferase: cysE (CJ184_001245).
(2) O-Acetyl-L-serine + Hydrogen sulfide => L-Cysteine. O-Acetyl-L-serine + Hydrogen sulfide <=> L-Cysteine + Acetate (R00897, EC 2.5.1.47). Catalysed by cysteine synthase: cysK (CJ184_001240).

Further reactions:
  L-Homoserine => O-Succinyl-L-homoserine. Succinyl-CoA + L-Homoserine <=> CoA + O-Succinyl-L-homoserine (R01777, EC 2.3.1.46). Catalysed by homoserine O-acetyltransferase/O-succinyltransferase: CJ184_002025.

Modules complete in this genome:
  Cysteine biosynthesis, serine => cysteine (M00021)
